Organism: Virgibacillus salinus. Proteins placed by automatic annotation (unreviewed entries).

Sub-pathway: dinitrogen from nitrate
Step 2 of 4: nitrite reductase (NO-forming) (EC 1.7.2.1). Genes: SAMN05216231_2583 (A0A1H1DUY6)
  nitric oxide + Fe(III)-[cytochrome c] + H2O = Fe(II)-[cytochrome c] + nitrite + 2 H(+) [RHEA:15233]

Pathway: nitrate reduction (denitrification) (nitrogen metabolism) in Virgibacillus salinus.
